Acyl-CoA synthetase pathway

Organism: Cynara cardunculus var. scolymus
Source: Plant Reactome R-CCD-1119623

Inferred computationally, by protein orthology, from the curated rice pathway; names of forms and residue numbers follow that pathway's proteins.

Part of: Fatty acid and lipid metabolism

Steps:

1. a fatty acid+coenzyme A+ATP->a fatty acyl CoA+diphosphate+AMP
a fatty acid + CoA-SH + ATP -> FACoA + PPi + AMP
Location: cytosol
Catalysed by: Long-chain-fatty-acid--CoA ligase., long-chain fatty acid-CoA ligase activity (EC 6.2.1.3)
Where:
  a fatty acid = fatty acid
  CoA-SH = coenzyme A(4-)
  FACoA = fatty acyl-CoA(4-)
  Long-chain-fatty-acid--CoA ligase. = any of Ccrd_024382, Ccrd_010992

Members (2): Ccrd_010992, Ccrd_024382